Organism: Lactuca sativa
Source: MapMan bin assignment (PLAZA 5.0)

Genes assigned to this bin (1):
- Lsat_1_v5_gn_0_35040

MapMan bin: Cellular respiration > oxidative phosphorylation > NADH dehydrogenase complex > module P (proton translocation) > component ND4L/NQO11
Identifier: 2.4.1.3.5
Parent bin: Cellular respiration > oxidative phosphorylation > NADH dehydrogenase complex > module P (proton translocation)
